A KEGG organism pathway
Organism: Arcobacter defluvii (Prokaryotes > Bacteria > Campylobacterota > Arcobacter)
Projected from a reference pathway through KEGG orthologs, so not all of it need apply to this organism.

## Reactions
  L-Glutamate => L-Glutamyl 5-phosphate. ATP + L-Glutamate <=> ADP + L-Glutamyl 5-phosphate (R00239, EC 2.7.2.11). Catalysed by glutamate 5-kinase: proB (ADFLV_2134).
  L-Glutamyl 5-phosphate => L-Glutamate 5-semialdehyde. L-Glutamate 5-semialdehyde + Orthophosphate + NADP+ <=> L-Glutamyl 5-phosphate + NADPH + H+ (R03313, EC 1.2.1.41). Catalysed by glutamate-5-semialdehyde dehydrogenase: proA (ADFLV_2325).

The pathway described above: Carbapenem biosynthesis - Arcobacter defluvii
KEGG pathway adz00332
Class: Metabolism > Biosynthesis of other secondary metabolites

Carbapenems are broad-spectrum beta-lactam antibiotics, which are often considered as the antibiotics of last resort. A naturally occurring carbapenem, thienamycin, was first discovered in Streptomyces cattleya. This diagram shows how a simple carbapenem, carbapenem-3-carboxylate, is synthesized from malonyl-CoA and pyrroline-5-carboxylate. For structurally complex carbapenems, such as thienamycin, olivanic acid, epi-thienamycin and carbapenems of the OA-6129 group, uncertainty remains about the mechanism and timing for the inversion of the C-5 carbapenam bridgehead, the desaturation of the C-2/C-3 bond and the attachment of the C-2 and C-6 side chains.
